Methionine Metabolism in Lewinella agarilytica DSM 24740
Subsystem of EMBL GEMs Lewinella agarilytica DSM 24740, a genome-scale metabolic model of Lewinella agarilytica DSM 24740. It holds 19 reactions and 17 genes.
The model file names no subsystems; reactions are grouped by the subsystem or pathway that their identifiers have in BiGG, VMH, KEGG or MetaCyc, so a group may be only a fragment of its pathway.

1. Homoserine O trans acetylase (HSERTA), EC 2.3.1.31
   Acetyl-CoA + L-Homoserine <-> CoA + O Acetyl L homoserine  (cytosol)
   Genes: WP_090167285.1 or WP_090172671.1 or WP_090173479.1

2. O acetylhomoserine  thiol  lyase (AHSERL2), EC 2.5.1.49
   Hydrogen sulfide + O Acetyl L homoserine -> Acetate + H+ + L-Homocysteine  (cytosol)
   Genes: WP_090169311.1 or WP_090173479.1

3. Adenosylhomocysteinase (AHCi), EC 3.3.1.1
   S-Adenosyl-L-homocysteine + H2O <-> Adenosine + L-Homocysteine  (cytosol)
   Genes: WP_090165147.1

4. Cystathionine beta synthase (CYSTS), EC 4.2.1.22
   L-Homocysteine + L-Serine -> L-Cystathionine + H2O  (cytosol)
   Genes: WP_090170376.1 or WP_090173534.1

5. Cystathionine g lyase (CYSTGL), EC 4.4.1.1
   L-Cystathionine + H2O -> 2-Oxobutanoate + L-Cysteine + Ammonium  (cytosol)
   Genes: WP_090169311.1 or WP_090173127.1

6. Metb1 (METB1), EC 2.5.1.48
   L-Cysteine + O Acetyl L homoserine -> Acetate + L-Cystathionine + H+  (cytosol)
   Genes: WP_090169311.1

7. O-succinylhomoserine lyase (L-cysteine) (SHSL1), EC 2.5.1.48
   L-Cysteine + O-Succinyl-L-homoserine -> L-Cystathionine + H+ + Succinate  (cytosol)
   Genes: WP_090169311.1 or WP_090173127.1 or WP_090173479.1

8. Methionine synthase (METS), EC 2.1.1.13
   5-Methyltetrahydrofolate + L-Homocysteine -> H+ + L-Methionine + 5,6,7,8-Tetrahydrofolate  (cytosol)
   Genes: WP_090167916.1

9. Methionine adenosyltransferase (METAT), EC 2.5.1.6
   ATP + H2O + L-Methionine -> S-Adenosyl-L-methionine + Phosphate + Diphosphate  (cytosol)
   Genes: WP_090170495.1

10. Cytosine 5 methyltransferase (CYTOM), EC 2.1.1.37
   S-Adenosyl-L-methionine + Cytosine <-> S-Adenosyl-L-homocysteine + H+ + 5-Methylcytosine  (cytosol)

11. Methionine g lyase (METGL), EC 4.4.1.11
   H2O + L-Methionine -> 2-Oxobutanoate + Ammonium + Methanethiol  (cytosol)
   Genes: WP_090170776.1

12. Methionine oxidation (spontaneous) (METOX1s)
   Hydrogen peroxide + L-Methionine -> H2O + L-Methionine Sulfoxide  (cytosol)
   Genes: none (spontaneous)

13. L-methionine-S-oxide reductase (METSOXR1), EC 1.8.4.14
   L-Methionine Sulfoxide + Reduced thioredoxin -> H2O + L-Methionine + Oxidized thioredoxin  (cytosol)
   Genes: WP_090164805.1 or WP_090167984.1 or (WP_090167372.1 and WP_090171640.1)

14. Methionine oxidation 2 (spontaneous) (METOX2s)
   Hydrogen peroxide + L-Methionine -> H2O + L-methionine-R-sulfoxide  (cytosol)
   Genes: none (spontaneous)

15. L-methionine-R-sulfoxide reductase (METSOXR2), EC 1.8.4.14
   L-methionine-R-sulfoxide + Reduced thioredoxin -> H2O + L-Methionine + Oxidized thioredoxin  (cytosol)
   Genes: WP_090164805.1 or WP_090167370.1 or (WP_090165115.1 and WP_090171640.1)

16. METS (METS_1), EC 2.1.1.13
   5-Methyltetrahydrofolate + L-Homocysteine -> L-Methionine + 5,6,7,8-Tetrahydrofolate  (cytosol)
   Genes: WP_090167916.1

17. Homoserine O-succinyltransferase (HSST), EC 2.3.1.46
   L-Homoserine + Succinyl-CoA -> CoA + O-Succinyl-L-homoserine  (cytosol)

18. O-succinylhomoserine lyase (H2S) (SHSL2r), EC 2.5.1.48
   Hydrogen sulfide + O-Succinyl-L-homoserine -> H+ + L-Homocysteine + Succinate  (cytosol)
   Genes: WP_090169311.1 or WP_090173127.1 or WP_090173479.1

19. O succinylhomoserine lyase  elimination   reversible (SHSL4r), EC 4.2.99.9
   H2O + O-Succinyl-L-homoserine -> 2-Oxobutanoate + H+ + Ammonium + Succinate  (cytosol)
   Genes: WP_090169311.1 or WP_090173127.1